Beta-ketoadipate pathway in Rhodococcus gordoniae

Class: Aromatic compound metabolism. Proteins placed by automatic annotation (unreviewed entries).

Sub-pathway: 5-oxo-4,5-dihydro-2-furylacetate from catechol
Step 3 of 3: muconolactone Delta-isomerase (EC 5.3.3.4). Genes: catC (NCTC13296_02678, A0A379M0G2)
  (S)-muconolactone = (4,5-dihydro-5-oxofuran-2-yl)-acetate [RHEA:12348]
